Protein glycosylation in Bifidobacterium cuniculi

Class: Protein modification. Proteins placed by automatic annotation (unreviewed entries).

Other members. Genes: BCUN_2113 (A0A087AZP8)
